10090 (GEMsforTrophicLevels): Ubiquinone synthesis
Organism: Mus musculus
10 reactions and 3 genes.

1. 3- (4-Hydroxyphenyl-)Lactate Formation (34HPLFM), EC 1.1.1.222, 1.1.1.237
   4-hydroxyphenylpyruvate + H+ + NADH => NAD+ + 4-hydroxyphenyllactate  (mitochondria)
   Evidence: PMID 11583838, 12232327

2. 4-Hydroxycinnamate Formation (T4HCINNMFM), EC 4.2.1.-
   4-hydroxyphenyllactate => H2O + 4-coumarate  (mitochondria)
   Evidence: PMID 11583838, 12232327

3. P-Coumaroyl Coenzyme A Formation (COUCOAFm), EC 6.2.1.12
   ATP + CoA + 4-coumarate => AMP + PPi + 4-coumaroyl-CoA  (mitochondria)
   Evidence: PMID 11583838, 12232327

4. 4-Hydroxybenzoyl Coenzyme A Formation (4HBZCOAFm)
   CoA + H2O + NAD+ + 4-coumaroyl-CoA => acetyl-CoA + H+ + NADH + 4-hydroxybenzoyl-CoA  (mitochondria)
   Evidence: PMID 11583838, 12232327

5. 4-Hydroxybenzoate Formation (4HBZFm), EC 3.1.2.23
   H2O + 4-hydroxybenzoyl-CoA => 4-hydroxybenzoate + CoA + H+  (mitochondria)
   Evidence: PMID 11583838, 12232327

6. Hydroxylation of 3-Decaprenyl-4-Hydroxybenzoate (NADH) (3DPHBH1)
   3-decaprenyl-4-hydroxybenzoate + H+ + NADH + O2 => 3,4-dihydroxy-5-all-trans-decaprenylbenzoate + H2O + NAD+  (mitochondria)
   Evidence: PMID 11051212

7. Ubiquinone Biosynthesis Monooxgenase Coq6 (COQ6m)
   2-methoxy-6-(all-trans-decaprenyl)phenol + O2 => H2O + 2-Decaprenyl-6-Methoxy-1,4-Benzoquinone  (mitochondria)
   Genes: Coq6
   Evidence: PMID 11051212, 1965190, 7380842

8. Ubiquinone Biosynthesis Methyltransferase Coq5 (COQ5m)
   SAM + 2-Decaprenyl-6-Methoxy-1,4-Benzoquinone => H+ + SAH + 2-Decaprenyl-6-Methoxy-3-Methyl-1,4-Benzoquinone  (mitochondria)
   Evidence: PMID 10777520, 1965190, 7380842

9. Ubiquinone Biosynthesis Coq7 (COQ7m), EC 3.1.1.1
   H+ + NADPH + O2 + 2-Decaprenyl-6-Methoxy-3-Methyl-1,4-Benzoquinone => H2O + NADP+ + 2-Decaprenyl-5-Hydroxy-6-Methoxy-3-Methyl-1,4-Benzoquinone  (mitochondria)
   Genes: Coq7
   Evidence: PMID 11051212, 1965190, 7380842

10. Methyltransferase Coq3 (COQ3m)
   SAM + 2-Decaprenyl-5-Hydroxy-6-Methoxy-3-Methyl-1,4-Benzoquinone => H+ + SAH + ubiquinone  (mitochondria)
   Genes: Coq3
   Evidence: PMID 10777520, 11051212, 1965190, 7380842